Organism: Sorghum bicolor
Source: MapMan bin assignment (PLAZA 5.0)

Genes assigned to this bin (6):
LOC110435748 LOC8057157 LOC8070374 LOC8071430 LOC8074476 LOC8083702

MapMan bin: Cell wall organisation > pectin > rhamnogalacturonan I > modification and degradation > alpha-L-arabinofuranosidase activities > bifunctional alpha-L-arabinofuranosidase and beta-D-xylosidase (ASD)
Identifier: 21.3.2.2.4.1
Parent bin: Cell wall organisation > pectin > rhamnogalacturonan I > modification and degradation > alpha-L-arabinofuranosidase activities
